A KEGG organism pathway
Organism: Legionella oakridgensis (Prokaryotes > Bacteria > other Gammaproteobacteria > Legionella)
Projected from a reference pathway through KEGG orthologs, so not all of it need apply to this organism.

[Reactions]
* 3-Oxoadipyl-CoA => Succinyl-CoA + Acetyl-CoA. Succinyl-CoA + Acetyl-CoA <=> CoA + 3-Oxoadipyl-CoA (R00829, EC 2.3.1.16). Catalysed by acetyl-CoA acyltransferase: Loa_01629.
* 2-Carboxy-2,5-dihydro-5-oxofuran-2-acetate <=> 2-Oxo-2,3-dihydrofuran-5-acetate. 2-Carboxy-2,5-dihydro-5-oxofuran-2-acetate <=> 2-Oxo-2,3-dihydrofuran-5-acetate + CO2 (R03470, EC 4.1.1.44). Catalysed by 4-carboxymuconolactone decarboxylase: Loa_02227.
* 3-Hydroxypimeloyl-CoA => 3-Oxopimeloyl-CoA. 3-Hydroxypimeloyl-CoA + NAD+ <=> 3-Oxopimeloyl-CoA + NADH + H+ (R05305, EC 1.1.1.35). Catalysed by 3-hydroxyacyl-CoA dehydrogenase / enoyl-CoA hydratase / 3-hydroxybutyryl-CoA epimerase: fadB (Loa_01510); 3-hydroxyacyl-CoA dehydrogenase: Loa_01631.
* 3-Oxopimeloyl-CoA => Glutaryl-CoA. 3-Oxopimeloyl-CoA + CoA <=> Glutaryl-CoA + Acetyl-CoA (R05586, EC 2.3.1.16). Catalysed by acetyl-CoA acyltransferase: Loa_01629.
* Glutaryl-CoA => Crotonoyl-CoA. Glutaryl-CoA + Electron-transferring flavoprotein <=> Crotonoyl-CoA + Reduced electron-transferring flavoprotein + CO2 (R02488, EC 1.3.8.6). Catalysed by glutaryl-CoA dehydrogenase: Loa_00612.
* Crotonoyl-CoA => (S)-3-Hydroxybutanoyl-CoA. (S)-3-Hydroxybutanoyl-CoA <=> Crotonoyl-CoA + H2O (R03026, EC 4.2.1.17). Catalysed by 3-hydroxyacyl-CoA dehydrogenase / enoyl-CoA hydratase / 3-hydroxybutyryl-CoA epimerase: fadB.
* (S)-3-Hydroxybutanoyl-CoA => Acetoacetyl-CoA. (S)-3-Hydroxybutanoyl-CoA + NADP+ <=> Acetoacetyl-CoA + NADPH + H+ (R01976, EC 1.1.1.157). Catalysed by 3-hydroxybutyryl-CoA dehydrogenase: Loa_00744.
* Acetoacetyl-CoA => Acetyl-CoA. 2 Acetyl-CoA <=> CoA + Acetoacetyl-CoA (R00238, EC 2.3.1.16, 2.3.1.9). Catalysed by acetyl-CoA C-acetyltransferase: fadA (Loa_01509), Loa_02213; acetyl-CoA acyltransferase: Loa_01629.

This pathway is Benzoate degradation - Legionella oakridgensis.
KEGG pathway lok00362
Class: Metabolism > Xenobiotics biodegradation and metabolism
